EMBL GEMs Massilia timonae NEU: Transport, extracellular
Organism: Massilia timonae NEU
37 reactions and 25 genes.
The model file names no subsystems; reactions are grouped by the subsystem or pathway that their identifiers have in BiGG, VMH, KEGG or MetaCyc, so a group may be only a fragment of its pathway.

1. Acetaldehyde reversible transport
   Acetaldehyde [extracellular space] <=> Acetaldehyde [cytosol]
   Genes: none (spontaneous)

2. Adenine transport in via proton symport
   Adenine [extracellular space] + H+ [extracellular space] => Adenine [cytosol] + H+ [cytosol]
   Genes: WP_071362586.1

3. 2 oxoglutarate reversible transport via symport
   2-Oxoglutarate [extracellular space] + H+ [extracellular space] <=> 2-Oxoglutarate [cytosol] + H+ [cytosol]
   Genes: WP_071363307.1

4. L alanine reversible transport via proton symport
   L-Alanine [extracellular space] + H+ [extracellular space] <=> L-Alanine [cytosol] + H+ [cytosol]
   Genes: WP_071360420.1

5. L arganine reversible transport via proton symport
   L-Arginine [extracellular space] + H+ [extracellular space] => L-Arginine [cytosol] + H+ [cytosol]
   Genes: WP_071363024.1

6. ARGtiDF
   L-Arginine [extracellular space] <=> L-Arginine [cytosol]
   Genes: WP_071361167.1

7. Aspartate transport via proton symport (2 H)
   L-Aspartate [extracellular space] + 2 H+ [extracellular space] => L-Aspartate [cytosol] + 2 H+ [cytosol]
   Genes: WP_005667392.1

8. Benzoate transport (diffusion)
   Benzoate [extracellular space] <=> Benzoate [cytosol]
   Genes: none (spontaneous)

9. Lysine/Cadaverine antiporter
   1,5-Diaminopentane [cytosol] + H+ [extracellular space] + L-Lysine [extracellular space] => H+ [cytosol] + L-Lysine [cytosol] + 1,5-Diaminopentane [extracellular space]

10. LYStiDF
   L-Lysine [extracellular space] <=> L-Lysine [cytosol]
   Genes: WP_071361167.1

11. CO2 transporter via diffusion
   CO2 [extracellular space] <=> CO2 [cytosol]
   Genes: none (spontaneous)

12. Deoxyribose transport via ABC system
   ATP [cytosol] + H2O [cytosol] + Deoxyribose [extracellular space] => ADP [cytosol] + H+ [cytosol] + Phosphate [cytosol] + Deoxyribose [cytosol]

13. Fumarate transport via proton symport (2 H)
   Fumarate [extracellular space] + 2 H+ [extracellular space] => Fumarate [cytosol] + 2 H+ [cytosol]
   Genes: WP_005667392.1

14. D-glucose transport in via proton symport
   D-Glucose [extracellular space] + H+ [extracellular space] => D-Glucose [cytosol] + H+ [cytosol]
   Genes: WP_071362285.1 or WP_071362571.1

15. Guanine reversible transport via proton symport
   Guanine [extracellular space] + H+ [extracellular space] => Guanine [cytosol] + H+ [cytosol]
   Genes: WP_071362586.1

16. H2O transport via diffusion
   H2O [extracellular space] <=> H2O [cytosol]
   Genes: WP_071362596.1 (can also be spontaneous)

17. H2St
   Hydrogen sulfide [extracellular space] <=> Hydrogen sulfide [cytosol]
   Genes: none (spontaneous)

18. L-idonate transport via proton symport, reversible, EC 3.6.3
   H+ [extracellular space] + L-Idonate [extracellular space] <=> H+ [cytosol] + L-Idonate [cytosol]
   Genes: WP_071361073.1

19. Potassium reversible transport  via proton symport
   H+ [extracellular space] + Potassium [extracellular space] => H+ [cytosol] + Potassium [cytosol]
   Genes: WP_005671401.1 or WP_071360395.1 or (WP_005671401.1 and WP_071363401.1)

20. Lactose transport via proton symport
   H+ [extracellular space] + Lactose [extracellular space] <=> H+ [cytosol] + Lactose [cytosol]

21. L lactate reversible transport via proton symport
   H+ [extracellular space] + L-Lactate [extracellular space] <=> H+ [cytosol] + L-Lactate [cytosol]

22. Malate transport via proton symport (2 H)
   2 H+ [extracellular space] + L-Malate [extracellular space] => 2 H+ [cytosol] + L-Malate [cytosol]
   Genes: WP_005667392.1

23. Melibiose transport in via symport
   H+ [extracellular space] + Melibiose [extracellular space] => H+ [cytosol] + Melibiose [cytosol]

24. Sodium proton antiporter  HNA is 11
   Sodium [cytosol] + H+ [extracellular space] => H+ [cytosol] + Sodium [extracellular space]
   Genes: WP_071361077.1 or WP_071361079.1 or WP_071362367.1 or WP_071363718.1

25. Ammonia reversible transport
   Ammonium [extracellular space] <=> Ammonium [cytosol]
   Genes: WP_071360472.1 (can also be spontaneous)

26. NMN permease
   NMN [extracellular space] => NMN [cytosol]
   Genes: WP_071362767.1

27. NO transport (diffusion)
   Nitric oxide [extracellular space] <=> Nitric oxide [cytosol]

28. O2 transport  diffusion
   O2 [extracellular space] <=> O2 [cytosol]
   Genes: none (spontaneous)

29. Phosphate reversible transport via symport
   H+ [extracellular space] + Phosphate [extracellular space] <=> H+ [cytosol] + Phosphate [cytosol]
   Genes: WP_071361852.1

30. Pantothenate sodium symporter
   Sodium [extracellular space] + (R)-Pantothenate [extracellular space] <=> Sodium [cytosol] + (R)-Pantothenate [cytosol]
   Genes: WP_071361232.1

31. L proline reversible transport via proton symport
   H+ [extracellular space] + L-Proline [extracellular space] <=> H+ [cytosol] + L-Proline [cytosol]
   Genes: WP_071362978.1

32. Pyridoxine transport via diffusion
   Pyridoxine [extracellular space] <=> Pyridoxine [cytosol]

33. Spermidine transport out via proton antiport
   Spermidine [cytosol] + H+ [extracellular space] => H+ [cytosol] + Spermidine [extracellular space]
   Genes: WP_071363929.1

34. Succinate transport via proton symport (2 H)
   2 H+ [extracellular space] + Succinate [extracellular space] => 2 H+ [cytosol] + Succinate [cytosol]
   Genes: WP_005667392.1

35. Succinate transport via proton symport
   H+ [extracellular space] + Succinate [extracellular space] <=> H+ [cytosol] + Succinate [cytosol]
   Genes: WP_071361143.1 or WP_071363307.1

36. Ornithine transport via diffusion
   Ornithine [extracellular space] <=> Ornithine [cytosol]
   Genes: WP_071361167.1

37. Putrescine/ornithine antiporter
   Ornithine [cytosol] + Putrescine [extracellular space] <=> Putrescine [cytosol] + Ornithine [extracellular space]
   Genes: WP_071362651.1